Organism: Rubrobacter tropicus. Proteins placed by automatic annotation (unreviewed entries).

Other members. Genes: GBA63_04360 (A0A6G8Q669)

Pathway: protein glycosylation (protein modification) in Rubrobacter tropicus.
